Alanine biosynthesis III

Organism: Brassica juncea
Source: Plant Reactome R-BJU-1119319; GO: alanine biosynthetic process (GO:0006523)

Inferred computationally, by protein orthology, from the curated rice pathway; names of forms and residue numbers follow that pathway's proteins.

Parent pathway: Amino acid biosynthesis

Steps:

(1) Conversion of L-Cys to L-Ala
a protein L-cysteine + L-Cys -> L-Ala + a protein-S-sulfanylcysteine
Takes place in: mitochondrial matrix
Catalysed by: Homologues of Cysteine desulfurase, cysteine desulfurase activity (EC 2.8.1.7)
Where:
  L-Cys = L-cysteine zwitterion
  L-Ala = L-alanine zwitterion
  Homologues of Cysteine desulfurase = any of BjuB07g36220S, BjuA09g63150S

Participating genes (2): BjuA09g63150S, BjuB07g36220S